Organism: Candidatus Rhodobacter oscarellae. Proteins placed by automatic annotation (unreviewed entries).

Sub-pathway: GMP from guanine
Step 1 of 1: hypoxanthine phosphoribosyltransferase (EC 2.4.2.8); xanthine phosphoribosyltransferase (EC 2.4.2.22). Genes: gpt (AIOL_001633, A0A0J9E4A8)
  IMP + diphosphate = hypoxanthine + 5-phospho-alpha-D-ribose 1-diphosphate [RHEA:17973]
  GMP + diphosphate = guanine + 5-phospho-alpha-D-ribose 1-diphosphate [RHEA:25424]
  XMP + diphosphate = xanthine + 5-phospho-alpha-D-ribose 1-diphosphate [RHEA:10800]

Pathway: GMP biosynthesis via salvage pathway (purine metabolism) in Candidatus Rhodobacter oscarellae.
